Organism: Zymoseptoria tritici IPO323. Proteins placed by automatic annotation (unreviewed entries).

Sub-pathway: thiamine phosphate from 4-amino-2-methyl-5-diphosphomethylpyrimidine and 4-methyl-5-(2-phosphoethyl)-thiazole
Step 1 of 1: thiamine phosphate synthase (EC 2.5.1.3); hydroxyethylthiazole kinase (EC 2.7.1.50). Genes: MYCGRDRAFT_69865 (F9X559)
  2-[(2R,5Z)-2-carboxy-4-methylthiazol-5(2H)-ylidene]ethyl phosphate + 4-amino-2-methyl-5-(diphosphooxymethyl)pyrimidine + 2 H(+) = thiamine phosphate + CO2 + diphosphate [RHEA:47844]
  2-(2-carboxy-4-methylthiazol-5-yl)ethyl phosphate + 4-amino-2-methyl-5-(diphosphooxymethyl)pyrimidine + 2 H(+) = thiamine phosphate + CO2 + diphosphate [RHEA:47848]
  4-methyl-5-(2-phosphooxyethyl)-thiazole + 4-amino-2-methyl-5-(diphosphooxymethyl)pyrimidine + H(+) = thiamine phosphate + diphosphate [RHEA:22328]
  5-(2-hydroxyethyl)-4-methylthiazole + ATP = 4-methyl-5-(2-phosphooxyethyl)-thiazole + ADP + H(+) [RHEA:24212]

Not placed at a step:
Member. Genes: MYCGRDRAFT_90926 (F9X321)
  N(6)-(pyridoxal phosphate)-L-lysyl-[4-amino-5-hydroxymethyl-2-methylpyrimidine phosphate synthase] + L-histidyl-[4-amino-5-hydroxymethyl-2-methylpyrimidine phosphate synthase] + 2 Fe(3+) + 4 H2O = L-lysyl-[4-amino-5-hydroxymethyl-2-methylpyrimidine phosphate synthase] + (2S)-2-amino-5-hydroxy-4-oxopentanoyl-[4-amino-5-hydroxymethyl-2-methylpyrimidine phosphate synthase] + 4-amino-2-methyl-5-(phosphooxymethyl)pyrimidine + 3-oxopropanoate + 2 Fe(2+) + 2 H(+) [RHEA:65756]
Other members. Genes: MYCGRDRAFT_17404 (F9XLT8)

Pathway: thiamine diphosphate biosynthesis (cofactor biosynthesis) in Zymoseptoria tritici IPO323.
